Chorismate biosynthesis in Corynebacterium wankanglinii

Class: Metabolic intermediate biosynthesis. Proteins placed by automatic annotation (unreviewed entries).

Sub-pathway: chorismate from D-erythrose 4-phosphate and phosphoenolpyruvate
Step 1 of 7: 3-deoxy-7-phosphoheptulonate synthase (EC 2.5.1.54). Genes: HMA55_05025 (A0A7H0K947)
  D-erythrose 4-phosphate + phosphoenolpyruvate + H2O = 7-phospho-2-dehydro-3-deoxy-D-arabino-heptonate + phosphate [RHEA:14717]
Step 2 of 7: 3-dehydroquinate synthase (EC 4.2.3.4). Genes: aroB (HMA55_03755, A0A7H0K8J8)
  7-phospho-2-dehydro-3-deoxy-D-arabino-heptonate = 3-dehydroquinate + phosphate [RHEA:21968]
Step 3 of 7: 3-dehydroquinate dehydratase (EC 4.2.1.10). Genes: aroQ (HMA55_03750, A0A7H0K8J7)
  3-dehydroquinate = 3-dehydroshikimate + H2O [RHEA:21096]
Step 4 of 7: shikimate dehydrogenase (NADP(+)) (EC 1.1.1.25). Genes: HMA55_03775 (A0A7H0K8K1)
  shikimate + NADP(+) = 3-dehydroshikimate + NADPH + H(+) [RHEA:17737]
Step 5 of 7: shikimate kinase (EC 2.7.1.71). Genes: aroK (HMA55_03760, A0A7H0KCC6)
  shikimate + ATP = 3-phosphoshikimate + ADP + H(+) [RHEA:13121]
Step 6 of 7: 3-phosphoshikimate 1-carboxyvinyltransferase (EC 2.5.1.19). Genes: aroA (HMA55_10490, A0A7V8UVU7)
  3-phosphoshikimate + phosphoenolpyruvate = 5-O-(1-carboxyvinyl)-3-phosphoshikimate + phosphate [RHEA:21256]
Step 7 of 7: chorismate synthase (EC 4.2.3.5). Genes: aroC (HMA55_03765, A0A7H0K8J9)
  5-O-(1-carboxyvinyl)-3-phosphoshikimate = chorismate + phosphate [RHEA:21020]
